Gut microbiome atlas model msp_1116: Chloroalkane and chloroalkene degradation
Organism: unclassified Sutterella (metagenomic species pangenome msp_1116)
5 reactions.
The model file names no subsystems; reactions are grouped by the subsystem or pathway that their identifiers have in BiGG, VMH, KEGG or MetaCyc, so a group may be only a fragment of its pathway.

- H2O + NAD + 2-Chloroethanal -> NADH + 2 H+ + Chloroacetic acid in the cytosol. Chloroacetaldehyde:NAD+ oxidoreductase (EC 1.2.1.3), no gene assigned.
- NAD + trans-3-Chloro-2-propene-1-ol <-> NADH + H+ + 3-Chloroallyl aldehyde in the cytosol. trans-3-Chloro-2-propene-1-ol:NAD+ oxidoreductase (EC 1.1.1.1), no gene assigned.
- H2O + 3-Chloroallyl aldehyde -> 3 H+ + trans-3-Chloroacrylic acid in the cytosol. rxn03552 (EC 1.2.1.3), no gene assigned.
- NAD + cis-3-Chloro-2-propene-1-ol <-> NADH + H+ + cis-3-Chloroallyl aldehyde in the cytosol. cis-3-Chloro-2-propene-1-ol:NAD+ oxidoreductase (EC 1.1.1.1), no gene assigned.
- H2O + cis-3-Chloroallyl aldehyde -> 3 H+ + cis-3-Chloroacrylic acid in the cytosol. rxn06890 (EC 1.2.1.3), no gene assigned.